# Degradation of flavonoids - Aquincola tertiaricarbonis
KEGG pathway ater00946
Organism: Aquincola tertiaricarbonis (Prokaryotes > Bacteria > Betaproteobacteria > Aquincola)
Genes are placed on KEGG's reference pathway by orthology. The organism may not use every step.
Class: Metabolism > Biosynthesis of other secondary metabolites

Flavonoids are polyphenolic compounds with the C6-C3-C6 skeleton structure. Natural flavonoids, including their O-glycoside and C-glycoside forms, are synthesized as plant secondary metabolites and thus ubiquitously found in foods of plant origin. Because of the potential health benefits of dietary flavonoids, there has been much interest in characterizing the involvement of gut microbiome and identifying key metabolites and their interactions. For example, equol metabolized from soy products is known to have estrogenic activity.

## Reactions
* Naringenin <=> 5,7,8-Trihydroxy-2-(4-hydroxyphenyl)-2,3-dihydro-4H-chromen-4-one (R13074). Catalysed by naringenin degradation protein FdeD: MW290_01125; naringenin degradation protein FdeE: MW290_01130.
* 5,7,8-Trihydroxy-2-(4-hydroxyphenyl)-2,3-dihydro-4H-chromen-4-one <=> (2E,4E)-2,4-Dihydroxy-4-[6-(4-hydroxyphenyl)-2,4-dioxodihydro-2H-pyran-3(4H)-ylidene]but-2-enoate (R13075). Catalysed by naringenin degradation protein FdeC: MW290_01120; naringenin degradation protein FdeH: MW290_01150.
* (2E,4E)-2,4-Dihydroxy-4-[6-(4-hydroxyphenyl)-2,4-dioxodihydro-2H-pyran-3(4H)-ylidene]but-2-enoate => Oxaloacetate + 5-(4-Hydroxyphenyl)-3-oxovalero-delta-lactone. (2E,4E)-2,4-Dihydroxy-4-[6-(4-hydroxyphenyl)-2,4-dioxodihydro-2H-pyran-3(4H)-ylidene]but-2-enoate + H2O <=> 5-(4-Hydroxyphenyl)-3-oxovalero-delta-lactone + Oxaloacetate (R13076). Catalysed by naringenin degradation protein FdeJ: MW290_01165, MW290_23600.
* 5-(4-Hydroxyphenyl)-3-oxovalero-delta-lactone => 5-Hydroxy-5-(4-hydroxyphenyl)-3-oxopentanoate. 5-(4-Hydroxyphenyl)-3-oxovalero-delta-lactone + H2O <=> 5-Hydroxy-5-(4-hydroxyphenyl)-3-oxopentanoate (R13077). Catalysed by naringenin degradation protein FdeB: MW290_01115.
* 5-Hydroxy-5-(4-hydroxyphenyl)-3-oxopentanoate => 4-Hydroxy-4-(4-hydroxyphenyl)-butan-2-one. 5-Hydroxy-5-(4-hydroxyphenyl)-3-oxopentanoate <=> 4-Hydroxy-4-(4-hydroxyphenyl)-butan-2-one + CO2 (R13078). Catalysed by naringenin degradation protein FdeI: MW290_01160.
* 4-Hydroxy-4-(4-hydroxyphenyl)-butan-2-one => 4-Hydroxycinnamoylmethane. 4-Hydroxy-4-(4-hydroxyphenyl)-butan-2-one <=> 4-Hydroxycinnamoylmethane + H2O (R13079). Catalysed by naringenin degradation protein FdeI: MW290_01160.
* Daidzin => Daidzein. Daidzin + H2O <=> Daidzein + beta-D-Glucose (R13051, EC 3.2.1.21). Catalysed by beta-glucosidase: MW290_08540, MW290_21610.
* Genistin => Genistein. Genistin + H2O <=> Genistein + beta-D-Glucose (R13052, EC 3.2.1.21). Catalysed by beta-glucosidase: MW290_08540, MW290_21610.
* Isoquercitrin => Quercetin. Isoquercitrin + H2O <=> Quercetin + beta-D-Glucose (R13065, EC 3.2.1.21). Catalysed by beta-glucosidase: MW290_08540, MW290_21610.
* Naringenin 7-O-beta-D-glucoside => Naringenin. Naringenin 7-O-beta-D-glucoside + H2O <=> Naringenin + beta-D-Glucose (R13081, EC 3.2.1.21). Catalysed by beta-glucosidase: MW290_08540, MW290_21610.
